GMP biosynthesis in Trichoderma arundinaceum

Class: Purine metabolism. Proteins placed by automatic annotation (unreviewed entries).

Sub-pathway: GMP from XMP (L-Gln route)
Step 1 of 1: GMP synthase (glutamine-hydrolyzing) (EC 6.3.5.2). Genes: TARUN_1968 (A0A395NVY4)
  XMP + L-glutamine + ATP + H2O = GMP + L-glutamate + AMP + diphosphate + 2 H(+) [RHEA:11680]
